Lipoprotein biosynthesis (diacylglyceryl transfer) in Clostridium niameyense

Class: Protein modification. Proteins placed by automatic annotation (unreviewed entries).

Member: phosphatidylglycerol--prolipoprotein diacylglyceryl transferase (EC 2.5.1.145). Genes: lgt (FDF74_10265, A0A6M0RB93)
  L-cysteinyl-[prolipoprotein] + a 1,2-diacyl-sn-glycero-3-phospho-(1'-sn-glycerol) = an S-1,2-diacyl-sn-glyceryl-L-cysteinyl-[prolipoprotein] + sn-glycerol 1-phosphate + H(+) [RHEA:56712]
